Lysine biosynthesis in Richelia sinica FACHB-800 FACHB 800

Genome GCF_019056575.1 (Cyanobacteriota); 10 of 12 orthologous groups present.

- MetL1, Aspartate kinase (COG0527; EC 2.7.2.4): B6N60_RS17930 (WP_190603503.1, 599 aa)
  L-aspartate + ATP = 4-phospho-L-aspartate + ADP
- Asd, Aspartate-semialdehyde dehydrogenase (COG0136; EC 1.2.1.11): B6N60_RS22485 (WP_190606436.1, 346 aa)
  L-aspartate 4-semialdehyde + phosphate + NADP(+) = 4-phospho-L-aspartate + NADPH + H(+)
- DapA, 4-hydroxy-tetrahydrodipicolinate synthase (COG0329; EC 4.3.3.7): B6N60_RS22480 (WP_190606438.1, 294 aa)
  L-aspartate 4-semialdehyde + pyruvate = (2S,4S)-4-hydroxy-2,3,4,5-tetrahydrodipicolinate + H2O + H(+)
- DapB, 4-hydroxy-tetrahydrodipicolinate reductase (COG0289; EC 1.17.1.8): B6N60_RS13830 (WP_190604283.1, 277 aa)
  (1) (S)-2,3,4,5-tetrahydrodipicolinate + NAD(+) + H2O = (2S,4S)-4-hydroxy-2,3,4,5-tetrahydrodipicolinate + NADH + H(+). (2) (S)-2,3,4,5-tetrahydrodipicolinate + NADP(+) + H2O = (2S,4S)-4-hydroxy-2,3,4,5-tetrahydrodipicolinate + NADPH + H(+)
- AbgB, N-acetyldiaminopimelate deacetylase (COG1473; EC 3.5.1.47): B6N60_RS14420 (WP_190601358.1, 413 aa), B6N60_RS15625 (WP_190608084.1, 393 aa)
  N-acetyl-(2S,6S)-2,6-diaminopimelate + H2O = (2S,6S)-2,6-diaminopimelate + acetate
- DapF, Diaminopimelate epimerase (COG0253; EC 5.1.1.7): B6N60_RS21365 (WP_190604422.1, 278 aa)
  (2S,6S)-2,6-diaminopimelate = meso-2,6-diaminopimelate
- LysA, Diaminopimelate decarboxylase (COG0019; EC 4.1.1.20): B6N60_RS06135 (WP_190601782.1, 464 aa)
  meso-2,6-diaminopimelate + H(+) = L-lysine + CO2
- LysX, LysW-2-aminoadipate ligase (COG0189; EC 6.3.2.43): B6N60_RS13385 (WP_190607725.1, 323 aa)
  [amino-group carrier protein]-C-terminal-L-glutamate + L-2-aminoadipate + ATP = [amino-group carrier protein]-C-terminal-N-(1,4-dicarboxybutan-1-yl)-L-glutamine + ADP + phosphate + H(+)
- Lys2b, 2-aminoadipate reductase (COG3320; EC 1.2.1.31): B6N60_RS02635 (WP_190601081.1, 505 aa), B6N60_RS16020 (WP_190605490.1, 1446 aa)
  (1) (S)-2-amino-6-oxohexanoate + NADP(+) + H2O = L-2-aminoadipate + NADPH + 2 H(+). (2) (S)-2-amino-6-oxohexanoate + NAD(+) + H2O = L-2-aminoadipate + NADH + 2 H(+)
- Saccharopine reductase, EC 1.5.1.10 (COG1748): B6N60_RS01505 (WP_190606062.1, 366 aa)
Not found in this genome: DapD (COG2171), ARO8 (COG1167)
